# RNA processing > RNA 3'-end processing > mRNA polyadenylation > Cleavage and Polyadenylation Specificity Factor (CPSF) complex > phosphatase component Ssu72

Organism: Acer truncatum
Source: MapMan bin assignment (PLAZA 5.0)

Genes assigned to this bin (1):
- Atru.chr9.1604

Identifier: 16.3.1.2.10
Parent bin: RNA processing > RNA 3'-end processing > mRNA polyadenylation > Cleavage and Polyadenylation Specificity Factor (CPSF) complex
